One carbon pool by folate in unclassified Odoribacteraceae (metagenomic species pangenome msp_0827)
Subsystem of Gut microbiome atlas model msp_0827, a genome-scale metabolic model of unclassified Odoribacteraceae (metagenomic species pangenome msp_0827). It holds 16 reactions.
The model file names no subsystems; reactions are grouped by the subsystem or pathway that their identifiers have in BiGG, VMH, KEGG or MetaCyc, so a group may be only a fragment of its pathway.

- NADH + H+ + Dihydrofolate → NAD + Tetrahydrofolate in the cytosol. 5,6,7,8-Tetrahydrofolate:NAD+ oxidoreductase (EC 1.5.1.3), no gene assigned.
- ATP + Formate + Tetrahydrofolate → ADP + Phosphate + 10-Formyltetrahydrofolate in the cytosol. Formate:tetrahydrofolate ligase (ADP-forming) (EC 3.5.4.9, 6.3.4.3), no gene assigned.
- H2O + 5-10-Methenyltetrahydrofolate ⇌ H+ + 10-Formyltetrahydrofolate in the cytosol. 5,10-Methenyltetrahydrofolate 5-hydrolase(decyclizing) (EC 3.5.4.9, 6.3.4.3), no gene assigned.
- 10-Formyltetrahydrofolate + L-Methionyl-tRNA → H+ + Tetrahydrofolate + N-Formylmethionyl-tRNA in the cytosol. 10-Formyltetrahydrofolate:L-methionyl-tRNA N-formyltransferase (EC 2.1.2.9), no gene assigned.
- 2 NADP + Tetrahydrofolate → 2 NADPH + 2 H+ + Folate in the cytosol. dihydrofolate reductase (EC 1.5.1.3), no gene assigned.
- 2 NAD + Tetrahydrofolate ⇌ 2 NADH + 2 H+ + Folate in the cytosol. 5,6,7,8-Tetrahydrofolate:NAD+ oxidoreductase (EC 1.5.1.3), no gene assigned.
- NADPH + H+ + Dihydrofolate → NADP + Tetrahydrofolate in the cytosol. 5,6,7,8-Tetrahydrofolate:NADP+ oxidoreductase (EC 1.5.1.3), no gene assigned.
- NADP + 5-10-Methylenetetrahydrofolate ⇌ NADPH + 5-10-Methenyltetrahydrofolate in the cytosol. 5,10-methylenetetrahydrofolate:NADP+ oxidoreductase (EC 1.5.1.5), no gene assigned.
- H2O + 5-10-Methenyltetrahydrofolate ⇌ H+ + 5-Formyltetrahydrofolate in the cytosol. S-Aminomethyldihydrolipoylprotein:(6S)-tetrahydrofolate (EC 2.1.2.10), no gene assigned.
- ATP + 5-Formyltetrahydrofolate → ADP + Phosphate + 5-10-Methenyltetrahydrofolate in the cytosol. 5-Formyltetrahydrofolate cyclo-ligase (ADP-forming) (EC 6.3.3.2), no gene assigned.
- H2O + 5-10-Methenyltetrahydrofolate + GAR → 2 H+ + Tetrahydrofolate + N-Formyl-GAR in the cytosol. rxn03005 (EC 2.1.2.2), no gene assigned.
- L-Glutamate + 5-Formyltetrahydrofolate → H+ + Tetrahydrofolate + N-Formyl-L-glutamate in the cytosol. 5-Formyltetrahydrofolate:L-glutamate N-formiminotransferase (EC 2.1.2.5), no gene assigned.
- NAD + Dihydrofolate → NADH + H+ + Folate in the cytosol. Dihydrofolate:NAD+ oxidoreductase (EC 1.5.1.3), no gene assigned.
- NADP + Dihydrofolate → NADPH + H+ + Folate in the cytosol. Dihydrofolate:NADP+ oxidoreductase (EC 1.5.1.3), no gene assigned.
- 2 H+ + 5-Formiminotetrahydrofolate → NH3 + 5-10-Methenyltetrahydrofolate in the cytosol. 5-Formiminotetrahydrofolate ammonia-lyase (cyclizing) (EC 4.3.1.4), no gene assigned.
- NADH + H+ + 5-10-Methylenetetrahydrofolate → NAD + 5-Methyltetrahydrofolate in the cytosol. 5-methyltetrahydrofolate:NAD+ oxidoreductase (EC 1.5.1.20), no gene assigned.